AGORA2 Klebsiella oxytoca CAV1335: Glutathione metabolism
Organism: Klebsiella oxytoca CAV1335
8 reactions and 14 genes.
Reactions are grouped by the subsystem they have in other AGORA2 strains.

1. (5-Glutamyl)-peptide:amino-acid 5-glutamyltransferase, EC 2.3.2.2
   L-3-Cyanoalanine + L-glutamate + H+ ⇌ gamma-Glutamyl-beta-cyanoalanine + H2O  (cytoplasm)
   Genes: Klebsiella_oxytoca_CAV1335__.RAST.CDS.1369 or Klebsiella_oxytoca_CAV1335__.RAST.CDS.3906

2. (5-Glutamyl)-peptide:amino-acid 5-glutamyltransferase, EC 2.3.2.2
   L-3-Cyanoalanine + L-glutamate + 2 H+ → gamma-Glutamyl-3-aminopropiononitrile + CO2 + H2O  (cytoplasm)
   Genes: Klebsiella_oxytoca_CAV1335__.RAST.CDS.1369 or Klebsiella_oxytoca_CAV1335__.RAST.CDS.3906

3. Alanyl Aminopeptidase (Cys-Gly), EC 3.4.11.1, 3.4.11.2, 3.4.11.23, 3.4.13.-, 3.4.13.18
   L-cysteinylglycine + H2O → L-cysteine + Glycine  (cytoplasm)
   Genes: Klebsiella_oxytoca_CAV1335__.RAST.CDS.2508 or Klebsiella_oxytoca_CAV1335__.RAST.CDS.528 or Klebsiella_oxytoca_CAV1335__.RAST.CDS.2946 or Klebsiella_oxytoca_CAV1335__.RAST.CDS.466 or Klebsiella_oxytoca_CAV1335__.RAST.CDS.1481 or Klebsiella_oxytoca_CAV1335__.RAST.CDS.2436 or Klebsiella_oxytoca_CAV1335__.RAST.CDS.1594 or Klebsiella_oxytoca_CAV1335__.RAST.CDS.5130 or Klebsiella_oxytoca_CAV1335__.RAST.CDS.1594

4. Gamma-Glutamylcysteine Synthetase, EC 6.3.2.2
   ATP + L-cysteine + L-glutamate → ADP + gamma-L-Glutamyl-L-cysteine + H+ + phosphate  (cytoplasm)
   Genes: Klebsiella_oxytoca_CAV1335__.RAST.CDS.4887

5. Glutathione Synthetase, EC 6.3.2.3
   ATP + gamma-L-Glutamyl-L-cysteine + Glycine → ADP + Reduced glutathione + H+ + phosphate  (cytoplasm)
   Genes: Klebsiella_oxytoca_CAV1335__.RAST.CDS.4444

6. Glutathione Peroxidase, EC 1.11.1.9
   2 Reduced glutathione + Hydrogen peroxide → Oxidized glutathione + 2 H2O  (cytoplasm)
   Genes: Klebsiella_oxytoca_CAV1335__.RAST.CDS.61

7. glutathione disulfide reductase, EC 1.8.1.7
   2 Reduced glutathione + NADP+ ⇌ Oxidized glutathione + H+ + NADPH  (cytoplasm)
   Genes: Klebsiella_oxytoca_CAV1335__.RAST.CDS.3820

8. Gamma-glutamyltransferase, EC 2.3.2.2
   L-cysteinylglycine + L-glutamate → Reduced glutathione + H2O  (cytoplasm)
   Genes: Klebsiella_oxytoca_CAV1335__.RAST.CDS.1369 or Klebsiella_oxytoca_CAV1335__.RAST.CDS.3906